A KEGG organism pathway
Organism: Listeria innocua (serotype 6a) (Prokaryotes > Bacteria > Bacilli > Listeria)
Genes are placed on KEGG's reference pathway by orthology. The organism may not use every step.

## Reaction sequence 1
1) Dimethylallyl diphosphate + Isopentenyl diphosphate => Geranyl diphosphate. Dimethylallyl diphosphate + Isopentenyl diphosphate <=> Diphosphate + Geranyl diphosphate (R01658, EC 2.5.1.1). Catalysed by geranylgeranyl diphosphate synthase, type II: lin1400.
2) Geranyl diphosphate + Isopentenyl diphosphate => trans,trans-Farnesyl diphosphate. Geranyl diphosphate + Isopentenyl diphosphate <=> Diphosphate + trans,trans-Farnesyl diphosphate (R02003, EC 2.5.1.10). Catalysed by geranylgeranyl diphosphate synthase, type II: lin1400.
3) trans,trans-Farnesyl diphosphate + Isopentenyl diphosphate => Geranylgeranyl diphosphate. trans,trans-Farnesyl diphosphate + Isopentenyl diphosphate <=> Diphosphate + Geranylgeranyl diphosphate (R02061, EC 2.5.1.29). Catalysed by geranylgeranyl diphosphate synthase, type II: lin1400.

## Reaction sequence 2 (genes listed for only part of it)
1) Acetyl-CoA <=> Acetoacetyl-CoA. 2 Acetyl-CoA <=> CoA + Acetoacetyl-CoA (R00238, EC 2.3.1.9). Catalysed by acetyl-CoA C-acetyltransferase: lin1453.
2) Acetoacetyl-CoA + Acetyl-CoA => (S)-3-Hydroxy-3-methylglutaryl-CoA. (S)-3-Hydroxy-3-methylglutaryl-CoA + CoA <=> Acetyl-CoA + H2O + Acetoacetyl-CoA (R01978, EC 2.3.3.10). Catalysed by hydroxymethylglutaryl-CoA synthase: lin1454.
3) (S)-3-Hydroxy-3-methylglutaryl-CoA => (R)-Mevalonate. Reaction R02082. No gene is listed for this step.
4) (R)-Mevalonate => (R)-5-Phosphomevalonate. ATP + (R)-Mevalonate <=> ADP + (R)-5-Phosphomevalonate (R02245, EC 2.7.1.36). Catalysed by mevalonate kinase: lin0010.
5) (R)-5-Phosphomevalonate => (R)-5-Diphosphomevalonate. ATP + (R)-5-Phosphomevalonate <=> ADP + (R)-5-Diphosphomevalonate (R03245, EC 2.7.4.2). Catalysed by phosphomevalonate kinase: lin0012.
6) (R)-5-Diphosphomevalonate => Isopentenyl diphosphate. ATP + (R)-5-Diphosphomevalonate <=> ADP + Orthophosphate + Isopentenyl diphosphate + CO2 (R01121, EC 4.1.1.33). Catalysed by diphosphomevalonate decarboxylase: lin0011.
7) Isopentenyl diphosphate <=> Dimethylallyl diphosphate (R01123, EC 5.3.3.2). Catalysed by isopentenyl-diphosphate Delta-isomerase: lin1420.

## Reaction sequence 3 (genes listed for only part of it)
1) D-Glyceraldehyde 3-phosphate + Pyruvate <=> 1-Deoxy-D-xylulose 5-phosphate. Pyruvate + D-Glyceraldehyde 3-phosphate <=> 1-Deoxy-D-xylulose 5-phosphate + CO2 (R05636, EC 2.2.1.7). Catalysed by 1-deoxy-D-xylulose-5-phosphate synthase: tktB.
2) 1-Deoxy-D-xylulose 5-phosphate => 2-C-Methyl-D-erythritol 4-phosphate. 2-C-Methyl-D-erythritol 4-phosphate + NADP+ <=> 1-Deoxy-D-xylulose 5-phosphate + NADPH + H+ (R05688, EC 1.1.1.267). Catalysed by 1-deoxy-D-xylulose-5-phosphate reductoisomerase: lin1354.
3) 2-C-Methyl-D-erythritol 4-phosphate => 4-(Cytidine 5'-diphospho)-2-C-methyl-D-erythritol. 2-C-Methyl-D-erythritol 4-phosphate + CTP <=> 4-(Cytidine 5'-diphospho)-2-C-methyl-D-erythritol + Diphosphate (R05633, EC 2.7.7.60). Catalysed by 2-C-methyl-D-erythritol 4-phosphate cytidylyltransferase: lin0267.
4) 4-(Cytidine 5'-diphospho)-2-C-methyl-D-erythritol => 2-Phospho-4-(cytidine 5'-diphospho)-2-C-methyl-D-erythritol. 4-(Cytidine 5'-diphospho)-2-C-methyl-D-erythritol + ATP <=> 2-Phospho-4-(cytidine 5'-diphospho)-2-C-methyl-D-erythritol + ADP (R05634, EC 2.7.1.148). Catalysed by 4-diphosphocytidyl-2-C-methyl-D-erythritol kinase: lin0229.
5) 2-Phospho-4-(cytidine 5'-diphospho)-2-C-methyl-D-erythritol => 2-C-Methyl-D-erythritol 2,4-cyclodiphosphate. 2-Phospho-4-(cytidine 5'-diphospho)-2-C-methyl-D-erythritol <=> 2-C-Methyl-D-erythritol 2,4-cyclodiphosphate + CMP (R05637, EC 4.6.1.12). Catalysed by 2-C-methyl-D-erythritol 2,4-cyclodiphosphate synthase: lin0268.
6) 2-C-Methyl-D-erythritol 2,4-cyclodiphosphate => 1-Hydroxy-2-methyl-2-butenyl 4-diphosphate. Reaction R08689 or R10859. No gene is listed for this step.
7) 1-Hydroxy-2-methyl-2-butenyl 4-diphosphate => Isopentenyl diphosphate. Reaction R05884. No gene is listed for this step.
8) Isopentenyl diphosphate <=> Dimethylallyl diphosphate. Reaction R01123 (lin1420), as in step 7 of reaction sequence 2.

## Further reactions
(S)-3-Hydroxy-3-methylglutaryl-CoA <=> (R)-Mevalonate. (R)-Mevalonate + CoA + 2 NAD+ <=> (S)-3-Hydroxy-3-methylglutaryl-CoA + 2 NADH + 2 H+ (R02081, EC 1.1.1.88). Catalysed by hydroxymethylglutaryl-CoA reductase: lin0821.
trans,trans-Farnesyl diphosphate => di-trans,poly-cis-Undecaprenyl diphosphate. trans,trans-Farnesyl diphosphate + 8 Isopentenyl diphosphate <=> di-trans,poly-cis-Undecaprenyl diphosphate + 8 Diphosphate (R06447, EC 2.5.1.31). Catalysed by undecaprenyl diphosphate synthase: lin1352.
trans,trans-Farnesyl diphosphate => all-trans-Heptaprenyl diphosphate. trans,trans-Farnesyl diphosphate + 4 Isopentenyl diphosphate <=> all-trans-Heptaprenyl diphosphate + 4 Diphosphate (R09247, EC 2.5.1.30). Catalysed by heptaprenyl diphosphate synthase component 1: lin2046, lin2044.

## Compounds on the reference map, across all species
Pyruvate; Acetyl-CoA; D-Glyceraldehyde 3-phosphate; Isopentenyl diphosphate; Dimethylallyl diphosphate; Acetoacetyl-CoA; Geranyl diphosphate; Geranylgeranyl diphosphate; (S)-3-Hydroxy-3-methylglutaryl-CoA; (R)-Mevalonate; trans,trans-Farnesyl diphosphate; Dolichyl diphosphate; (R)-5-Phosphomevalonate; (2E,6E)-Farnesol; (R)-5-Diphosphomevalonate; all-trans-Hexaprenyl diphosphate; cis-1,4-Polyisoprene; 2-trans,6-trans-Farnesal; all-trans-Nonaprenyl diphosphate; all-trans-Octaprenyl diphosphate; all-trans-Heptaprenyl diphosphate; Protein C-terminal S-farnesyl-L-cysteine; di-trans,poly-cis-Undecaprenyl diphosphate; Protein C-terminal S-farnesyl-L-cysteine methyl ester; Phytyl diphosphate; ditrans,polycis-Polyprenyl diphosphate; 2-C-Methyl-D-erythritol 4-phosphate; 4-(Cytidine 5'-diphospho)-2-C-methyl-D-erythritol; 2-Phospho-4-(cytidine 5'-diphospho)-2-C-methyl-D-erythritol; 1-Deoxy-D-xylulose 5-phosphate; 2-C-Methyl-D-erythritol 2,4-cyclodiphosphate; 1-Hydroxy-2-methyl-2-butenyl 4-diphosphate; Isoprene; 2-cis,6-trans-Farnesyl diphosphate; all-trans-Decaprenyl diphosphate; trans,octacis-Decaprenyl diphosphate; Farnesylcysteine; 2-cis,6-cis-Farnesyl diphosphate; tritrans,heptacis-Undecaprenyl diphosphate; trans,polycis-Polyprenyl diphosphate; S-Farnesyl protein; trans,trans-Farnesyl phosphate; Isopentenyl phosphate; (R)-Mevalonate 3-phosphate; (R)-Mevalonate 3,5-bisphosphate

The pathway described above: Terpenoid backbone biosynthesis - Listeria innocua (serotype 6a)
KEGG pathway lin00900
Class: Metabolism > Metabolism of terpenoids and polyketides

Terpenoids, also known as isoprenoids, are a large class of natural products consisting of isoprene (C5) units. There are two biosynthetic pathways, the mevalonate pathway and the non-mevalonate pathway or the MEP/DOXP pathway, for the terpenoid building blocks: isopentenyl diphosphate (IPP) and dimethylallyl diphosphate (DMAPP). The action of prenyltransferases then generates higher-order building blocks: geranyl diphosphate (GPP), farsenyl diphosphate (FPP), and geranylgeranyl diphosphate (GGPP), which are the precursors of monoterpenoids (C10), sesquiterpenoids (C15), and diterpenoids (C20), respectively. Condensation of these building blocks gives rise to the precursors of sterols (C30) and carotenoids (C40). The MEP/DOXP pathway is absent in higher animals and fungi, but in green plants the MEP/DOXP and mevalonate pathways co-exist in separate cellular compartments. The MEP/DOXP pathway, operating in the plastids, is responsible for the formation of essential oil monoterpenes and linalyl acetate, some sesquiterpenes, diterpenes, and carotenoids and phytol. The mevalonate pathway, operating in the cytosol, gives rise to triterpenes, sterols, and most sesquiterpenes.

## Modules complete in this genome
C10-C20 isoprenoid biosynthesis, bacteria (M00364)
